MapMan bin: "RNA > regulation of transcription > unclassified;lipid metabolism
Species: Chlamydomonas reinhardtii
Database: MapMan bin assignment (MapMan 3, JGI v5.5)
Parent bin: RNA > regulation of transcription
Child terms with annotated genes: "RNA > regulation of transcription > unclassified;lipid metabolism > exotics (steroids, squalene etc) (1); RNA > regulation of transcription > unclassified;lipid metabolism > FA synthesis and FA elongation (1)

"RNA > regulation of transcription > unclassified;lipid metabolism > exotics (steroids, squalene etc) (1):
CHLRE_09g394050v5

RNA > regulation of transcription > unclassified;lipid metabolism > FA synthesis and FA elongation (1):
CHLRE_02g145231v5
